Molybdopterin biosynthesis in Aliidiomarina haloalkalitolerans

Class: Cofactor biosynthesis. Proteins placed by automatic annotation (unreviewed entries).

Member: molybdopterin synthase (EC 2.8.1.12). Genes: CWE06_05445 (A0A432VVX7)
  2 [molybdopterin-synthase sulfur-carrier protein]-C-terminal-Gly-aminoethanethioate + cyclic pyranopterin phosphate + H2O = molybdopterin + 2 [molybdopterin-synthase sulfur-carrier protein]-C-terminal Gly-Gly + 2 H(+) [RHEA:26333]
Member: molybdopterin adenylyltransferase (EC 2.7.7.75). Genes: CWE06_05300 (A0A432VVU2)
  molybdopterin + ATP + H(+) = adenylyl-molybdopterin + diphosphate [RHEA:31331]
Member: molybdopterin molybdotransferase (EC 2.10.1.1). Genes: CWE06_05420 (A0A432VVX4)
  adenylyl-molybdopterin + molybdate = Mo-molybdopterin + AMP + H(+) [RHEA:35047]
Member: GTP 3',8-cyclase (EC 4.1.99.22). Genes: moaA (CWE06_05470, A0A432VVY3)
  GTP + AH2 + S-adenosyl-L-methionine = (8S)-3',8-cyclo-7,8-dihydroguanosine 5'-triphosphate + 5'-deoxyadenosine + L-methionine + A + H(+) [RHEA:49576]
Member: cyclic pyranopterin monophosphate synthase (EC 4.6.1.17). Genes: moaC (CWE06_05455, A0A432VVW6)
  (8S)-3',8-cyclo-7,8-dihydroguanosine 5'-triphosphate = cyclic pyranopterin phosphate + diphosphate [RHEA:49580]
Other members. Genes: moaB (CWE06_05460, A0A432VVX1), moaD (CWE06_05450, A0A432VW10)
